Pathway: Biosynthesis of various plant secondary metabolites - Aliivibrio salmonicida
KEGG pathway vsa00999
Organism: Aliivibrio salmonicida (Prokaryotes > Bacteria > other Gammaproteobacteria > Aliivibrio)
Derived from the reference map by orthology, which does not show that the pathway is active here.
Class: Metabolism > Biosynthesis of other secondary metabolites

Reactions
  L-Methionine => S-Adenosyl-L-methionine. Orthophosphate + Diphosphate + S-Adenosyl-L-methionine <=> ATP + L-Methionine + H2O (R00177, EC 2.5.1.6). Catalysed by S-adenosylmethionine synthetase: metK (VSAL_I0552).
  3-Dehydroshikimate => 3,5-Dehydroshikimate. 3-Dehydroshikimate + NADP+ <=> 3,5-Dehydroshikimate + NADPH + H+ (R12885, EC 1.1.1.25). Catalysed by shikimate dehydrogenase: aroE (VSAL_I0083).
